Organism: Lotus japonicus
Source: MapMan bin assignment (PLAZA 5.0)

NAC heterodimer (6):
Lj1g0027139, Lj3g0018402, Lj3g0008136, Lj1g0006668, Lj1g0015203, LjContig00049g0012865

Subgroup 2 (1):
Lj4g0020958

Subgroup 3 (1):
Lj6g0002670

MapMan bin: Protein homeostasis > protein quality control > ribosome-associated chaperone activities
Identifier: 19.1.2
Parent bin: Protein homeostasis > protein quality control
Child terms with annotated genes: Protein homeostasis > protein quality control > ribosome-associated chaperone activities > NAC chaperone heterodimer (6); Protein homeostasis > protein quality control > ribosome-associated chaperone activities > co-chaperone (Jjj1) (1); Protein homeostasis > protein quality control > ribosome-associated chaperone activities > co-chaperone (ZRF) (1)
